Organism: Mus musculus (translated from human by orthology)

Regulation collected from pathway and interaction resources:
- Foxp3 (Forkhead box protein P3) regulates transcription of [this gene product] [HTRIdb; PMID 20554955]

Target: Tmem179b
Identifier: Q9CY24
Protein name: Transmembrane protein 179B